Succinyl-CoA degradation in Rhynochetos jubatus

Class: Ketone metabolism. Proteins placed by automatic annotation (unreviewed entries).

Sub-pathway: acetoacetyl-CoA from succinyl-CoA
Step 1 of 1: 3-oxoacid CoA-transferase (EC 2.8.3.5). Genes: Oxct1 (RHYJUB_R14007, A0A7K6SFT8)
  a 3-oxo acid + succinyl-CoA = a 3-oxoacyl-CoA + succinate [RHEA:24564]
  acetoacetate + succinyl-CoA = acetoacetyl-CoA + succinate [RHEA:25480]
